Organism: Sus scrofa

Inferred computationally, by protein orthology, from the curated human pathway; names of forms and residue numbers follow that pathway's proteins.

Steps in order:

(1) CHD1 and CHD2 bind H3K4me3 nucleosomes
Equation: chromatin with H3K4me3 nucleosomes + CHD1,CHD2 => CHD1,CHD2:H3K4me3 chromatin
Compartment: nucleoplasm
Where:
  chromatin with H3K4me3 nucleosomes = complex of Nucleosome with H3K4me3, Ghost homologue of dsDNA
  Nucleosome with H3K4me3 = complex of 2 HIST1H4 (H4C11), 2 Histone H2A, 2 Histone H3 (H3K4me3), 2 Histone H2B
  Histone H2A = any of H2AB3 (H2AB2), H2AC4 (H2AC8), HIST1H2AJ homologue H2AC14, H2AC6, HIST2H2AA3 homologue H2AC18, HIST2H2AC homologue H2AC20, H2AJ, H2AZ2, H2AX
  Histone H3 (H3K4me3) = any of Me3K5-H3F3A (H3-3A), HIST1H3E (H3C4) {N6,N6,N6-trimethyl-L-lysine at 5}, H3C15 (H3C14)(2-136) {N6,N6,N6-trimethyl-L-lysine at 5}
  Me3K5-H3F3A (H3-3A): with N6,N6,N6-trimethyl-L-lysine at 5
  Histone H2B = any of Homologues of HIST3H2BB, A0A8W4FCQ5, H2BC5, H2BC9 (H2BC8), LOC100155267, HIST1H2BH homologue H2BC12, HIST1H2BJ homologue H2BC21
  Homologues of HIST3H2BB = any of HIST3H2BB homologue H2BC26, HIST3H2BB homologue H2BC11
  CHD1,CHD2 = any of CHD1, CHD2
  CHD1,CHD2:H3K4me3 chromatin = complex of chromatin with H3K4me3 nucleosomes, CHD1,CHD2
Evidence (PubMed): 16372014, 18042460, 15647753, 22046413, 16263726, 17433364, 21177652, 12682017, 28460001, 10199952, 25621013, 22922743
Leads to: step 2

(2) CHD1:H3K4me3 interacts with post-initiation transcription complexes
Equation: FACT complex + CHD1:H3K4me3 chromatin + PAF1C + U2 snRNP => CHD1:H3K4 nucleosome:FACT complex:U2 snRNP complex:PAF1C complex
Compartment: nucleoplasm
Where:
  FACT complex = complex of SSRP1, SUPT16H
  CHD1:H3K4me3 chromatin = complex of CHD1, chromatin with H3K4me3 nucleosomes
  PAF1C = complex of LEO1, CTR9, PAF1, Ghost homologue of RTF1, SKIC8, CDC73
  U2 snRNP = complex of SNRPB2, DHX15, SMNDC1, PHF5A, SF3A, PUF60, CHERP, Ghost homologue of U2 snRNA, RBM17, U2 Sm core complex, U2SURP, SF3B, SNRPA1, DDX46
  SF3A = complex of SF3A1, Ghost homologue of SF3A3, SF3A2
  U2 Sm core complex = complex of 2xMe-SNRPD1, SNRPE, SNRPF, SNRPG, 2xMe-SNRPD3, SNRPD2, Me2-R108,R112-SNRPB,SNRPN
  2xMe-SNRPD1: with 2 x monomethylated residue
  2xMe-SNRPD3: with 2 x monomethylated residue
  Me2-R108,R112-SNRPB,SNRPN = any of Me2-R108,R112-SNRPB, Me2-R108,R112-SNRPN
  Me2-R108,R112-SNRPB: with symmetric dimethyl-L-arginine at 108, symmetric dimethyl-L-arginine at 112
  Me2-R108,R112-SNRPN: with symmetric dimethyl-L-arginine at 108, symmetric dimethyl-L-arginine at 112
  SF3B = complex of DDX42, SF3B3, SF3B4, SF3B1, SF3B2, Ghost homologue of SF3B6, SF3B5
  CHD1:H3K4 nucleosome:FACT complex:U2 snRNP complex:PAF1C complex = complex of FACT complex, CHD1:H3K4me3 chromatin, PAF1C, U2 snRNP
Evidence (PubMed): 18042460, 22046413, 12682017, 34725129, 28460001, 10199952, 28096241

Participating genes (56): A0A8W4FCQ5, CDC73, CHD1, CHD2, CHERP, CTR9, DDX42, DDX46, DHX15, H2AB2, H2AC14, H2AC18, H2AC20, H2AC6, H2AC8, H2AJ, H2AX, H2AZ2, H2BC11, H2BC12, H2BC21, H2BC26, H2BC5, H2BC8, H3-3A, H3C14, H3C4, H4C11, LEO1, LOC100155267, PAF1, PHF5A, PUF60, RBM17, SF3A1, SF3A2, SF3B1, SF3B2, SF3B3, SF3B4, SF3B5, SKIC8, SMNDC1, SNRPA1, SNRPB, SNRPB2, SNRPD1, SNRPD2, SNRPD3, SNRPE, SNRPF, SNRPG, SNRPN, SSRP1, SUPT16H, U2SURP

These steps make up the pathway: CHD1 and CHD2 subfamily
Reactome R-SSC-9943411

Part of: CHD chromatin remodelers

Evidence (PubMed): 16372014, 18042460, 22569126, 26895424, 25384982, 16263726, 17433364, 17717186, 34725129, 10811623, 36776288